Dimethylallyl diphosphate biosynthesis in Ameiurus melas

Class: Isoprenoid biosynthesis. Proteins placed by automatic annotation (unreviewed entries).

Sub-pathway: dimethylallyl diphosphate from isopentenyl diphosphate
Step 1 of 1: isopentenyl-diphosphate Delta-isomerase (EC 5.3.3.2). Genes: AMELA_G00074660 (A0A7J6AY56)
  isopentenyl diphosphate = dimethylallyl diphosphate [RHEA:23284]
